EIF5A hypusination in Botryotinia narcissicola

Class: Protein modification. Proteins placed by automatic annotation (unreviewed entries).

Member: deoxyhypusine monooxygenase (EC 1.14.99.29). Genes: LIA1 (BOTNAR_0516g00010, A0A4Z1HF48)
  [eIF5A protein]-deoxyhypusine + AH2 + O2 = [eIF5A protein]-hypusine + A + H2O [RHEA:14101]
